# Novobiocin biosynthesis - Gibbsiella quercinecans
KEGG pathway gqu00401
Organism: Gibbsiella quercinecans (Prokaryotes > Bacteria > Enterobacteria > Gibbsiella)
The steps and any description are KEGG's general ones. This genome's genes are matched to them by orthology.
Class: Metabolism > Biosynthesis of other secondary metabolites

Reactions:
- L-Tyrosine <=> 3-(4-Hydroxyphenyl)pyruvate. L-Tyrosine + 2-Oxoglutarate <=> 3-(4-Hydroxyphenyl)pyruvate + L-Glutamate (R00734, EC 2.6.1.1, 2.6.1.57, 2.6.1.9). Catalysed by aspartate aminotransferase: AWC35_17885, AWC35_23695, AWC35_23905; aspartate aminotransferase: AWC35_20290; histidinol-phosphate aminotransferase: AWC35_04020, AWC35_22650, AWC35_24010; aromatic-amino-acid transaminase: AWC35_13685.
- Prephenate => 3-(4-Hydroxyphenyl)pyruvate. Prephenate + NAD+ <=> 3-(4-Hydroxyphenyl)pyruvate + CO2 + NADH + H+ (R01728, EC 1.3.1.12). Catalysed by chorismate mutase / prephenate dehydrogenase: tyrA (AWC35_08035).
